Organism: Barnesiella viscericola DSM 18177. Proteins placed by automatic annotation (unreviewed entries).

Sub-pathway: L-histidine from 5-phospho-alpha-D-ribose 1-diphosphate
Step 1 of 9: ATP phosphoribosyltransferase (EC 2.4.2.17). Genes: hisG (BARVI_11315, W0ER54)
  1-(5-phospho-beta-D-ribosyl)-ATP + diphosphate = 5-phospho-alpha-D-ribose 1-diphosphate + ATP [RHEA:18473]
Step 3 of 9: phosphoribosyl-AMP cyclohydrolase (EC 3.5.4.19); phosphoribosyl-ATP diphosphatase (EC 3.6.1.31). Genes: hisI (BARVI_01315, W0ERA3)
  1-(5-phospho-beta-D-ribosyl)-5'-AMP + H2O = 1-(5-phospho-beta-D-ribosyl)-5-[(5-phospho-beta-D-ribosylamino)methylideneamino]imidazole-4-carboxamide [RHEA:20049]
  1-(5-phospho-beta-D-ribosyl)-ATP + H2O = 1-(5-phospho-beta-D-ribosyl)-5'-AMP + diphosphate + H(+) [RHEA:22828]
Step 4 of 9: 1-(5-phosphoribosyl)-5-[(5-phosphoribosylamino)methylideneamino]imidazole-4-carboxamide isomerase (EC 5.3.1.16). Genes: hisA (BARVI_01325, W0ERJ0)
  1-(5-phospho-beta-D-ribosyl)-5-[(5-phospho-beta-D-ribosylamino)methylideneamino]imidazole-4-carboxamide = 5-[(5-phospho-1-deoxy-D-ribulos-1-ylimino)methylamino]-1-(5-phospho-beta-D-ribosyl)imidazole-4-carboxamide [RHEA:15469]
Step 5 of 9: imidazole glycerol-phosphate synthase (EC 4.3.2.10). Genes: hisF (BARVI_01320, W0ELK7)
  5-[(5-phospho-1-deoxy-D-ribulos-1-ylimino)methylamino]-1-(5-phospho-beta-D-ribosyl)imidazole-4-carboxamide + L-glutamine = D-erythro-1-(imidazol-4-yl)glycerol 3-phosphate + 5-amino-1-(5-phospho-beta-D-ribosyl)imidazole-4-carboxamide + L-glutamate + H(+) [RHEA:24793]
Step 5 of 9: imidazole glycerol-phosphate synthase (EC 4.3.2.10); glutaminase (EC 3.5.1.2). Genes: hisH (BARVI_01330, W0ELS0)
  5-[(5-phospho-1-deoxy-D-ribulos-1-ylimino)methylamino]-1-(5-phospho-beta-D-ribosyl)imidazole-4-carboxamide + L-glutamine = D-erythro-1-(imidazol-4-yl)glycerol 3-phosphate + 5-amino-1-(5-phospho-beta-D-ribosyl)imidazole-4-carboxamide + L-glutamate + H(+) [RHEA:24793]
  L-glutamine + H2O = L-glutamate + NH4(+) [RHEA:15889]
Step 6 of 9: imidazoleglycerol-phosphate dehydratase (EC 4.2.1.19); histidinol-phosphatase (EC 3.1.3.15). Genes: hisB (BARVI_11330, W0ER20)
  D-erythro-1-(imidazol-4-yl)glycerol 3-phosphate = 3-(imidazol-4-yl)-2-oxopropyl phosphate + H2O [RHEA:11040]
  L-histidinol phosphate + H2O = L-histidinol + phosphate [RHEA:14465]
Step 7 of 9: histidinol-phosphate transaminase (EC 2.6.1.9). Genes: hisC (BARVI_11325, W0EVM6)
  L-histidinol phosphate + 2-oxoglutarate = 3-(imidazol-4-yl)-2-oxopropyl phosphate + L-glutamate [RHEA:23744]
Step 8 of 9: histidinol-phosphatase (EC 3.1.3.15). Genes: BARVI_01220 (W0ER88)
  L-histidinol phosphate + H2O = L-histidinol + phosphate [RHEA:14465]
Step 9 of 9: histidinol dehydrogenase (EC 1.1.1.23). Genes: hisD (BARVI_11320, W0EUN2)
  L-histidinol + 2 NAD(+) + H2O = L-histidine + 2 NADH + 3 H(+) [RHEA:20641]

Pathway: L-histidine biosynthesis (amino-acid biosynthesis) in Barnesiella viscericola DSM 18177.
